Thiamine diphosphate biosynthesis in Actinoplanes awajinensis subsp. mycoplanecinus

Class: Cofactor biosynthesis. Proteins placed by automatic annotation (unreviewed entries).

Sub-pathway: 4-amino-2-methyl-5-diphosphomethylpyrimidine from 5-amino-1-(5-phospho-D-ribosyl)imidazole
Step 2 of 3: hydroxymethylpyrimidine kinase (EC 2.7.1.49); phosphooxymethylpyrimidine kinase (EC 2.7.4.7). Genes: ADL15_25435 (A0A101JNV7)
  4-amino-5-hydroxymethyl-2-methylpyrimidine + ATP = 4-amino-2-methyl-5-(phosphooxymethyl)pyrimidine + ADP + H(+) [RHEA:23096]
  4-amino-2-methyl-5-(phosphooxymethyl)pyrimidine + ATP = 4-amino-2-methyl-5-(diphosphooxymethyl)pyrimidine + ADP [RHEA:19893]

Sub-pathway: thiamine phosphate from 4-amino-2-methyl-5-diphosphomethylpyrimidine and 4-methyl-5-(2-phosphoethyl)-thiazole
Step 1 of 1: thiamine phosphate synthase (EC 2.5.1.3). Genes: thiE (ADL15_25410, A0A101JNW0)
  4-methyl-5-(2-phosphooxyethyl)-thiazole + 4-amino-2-methyl-5-(diphosphooxymethyl)pyrimidine + H(+) = thiamine phosphate + diphosphate [RHEA:22328]
  2-[(2R,5Z)-2-carboxy-4-methylthiazol-5(2H)-ylidene]ethyl phosphate + 4-amino-2-methyl-5-(diphosphooxymethyl)pyrimidine + 2 H(+) = thiamine phosphate + CO2 + diphosphate [RHEA:47844]
  2-(2-carboxy-4-methylthiazol-5-yl)ethyl phosphate + 4-amino-2-methyl-5-(diphosphooxymethyl)pyrimidine + 2 H(+) = thiamine phosphate + CO2 + diphosphate [RHEA:47848]

Sub-pathway: thiamine diphosphate from thiamine phosphate
Step 1 of 1: thiamine-phosphate kinase (EC 2.7.4.16). Genes: thiL (ADL15_06195, A0A0X3V7E5)
  thiamine phosphate + ATP = thiamine diphosphate + ADP [RHEA:15913]

Not placed at a step:
Member: glycine oxidase (EC 1.4.3.19). Genes: ADL15_25415 (A0A101JNN7)
  glycine + O2 + H2O = glyoxylate + H2O2 + NH4(+) [RHEA:11532]
Member: phosphomethylpyrimidine synthase (EC 4.1.99.17). Genes: thiC (ADL15_25440, A0A117MQI7)
  5-amino-1-(5-phospho-beta-D-ribosyl)imidazole + S-adenosyl-L-methionine = 4-amino-2-methyl-5-(phosphooxymethyl)pyrimidine + CO + 5'-deoxyadenosine + formate + L-methionine + 3 H(+) [RHEA:24840]
Member: thiazole synthase (EC 2.8.1.10). Genes: thiG (ADL15_25425, A0A117MQJ2)
  [ThiS sulfur-carrier protein]-C-terminal-Gly-aminoethanethioate + 2-iminoacetate + 1-deoxy-D-xylulose 5-phosphate = [ThiS sulfur-carrier protein]-C-terminal Gly-Gly + 2-[(2R,5Z)-2-carboxy-4-methylthiazol-5(2H)-ylidene]ethyl phosphate + 2 H2O + H(+) [RHEA:26297]
